CTP biosynthesis via de novo pathway in Methyloceanibacter superfactus

Class: Pyrimidine metabolism. Proteins placed by automatic annotation (unreviewed entries).

Sub-pathway: UDP from UMP (UMPK route)
Step 1 of 1: UMP kinase (EC 2.7.4.22). Genes: pyrH (AUC69_02465, A0A1E3VPE4)
  UMP + ATP = UDP + ADP [RHEA:24400]

Sub-pathway: CTP from UDP
Step 2 of 2: CTP synthase (glutamine hydrolyzing) (EC 6.3.4.2). Genes: pyrG (AUC69_02320, A0A1E3VPB9)
  UTP + L-glutamine + ATP + H2O = CTP + L-glutamate + ADP + phosphate + 2 H(+) [RHEA:26426]
  L-glutamine + H2O = L-glutamate + NH4(+) [RHEA:15889]
  UTP + NH4(+) + ATP = CTP + ADP + phosphate + 2 H(+) [RHEA:16597]
